Organism: Sphaerochaeta globosa str. Buddy. Proteins placed by automatic annotation (unreviewed entries).

Member: beta-ketoacyl-[acyl-carrier-protein] synthase III (EC 2.3.1.180). Genes: fabH (SpiBuddy_0472, F0RUE3)
  malonyl-[ACP] + acetyl-CoA + H(+) = 3-oxobutanoyl-[ACP] + CO2 + CoA [RHEA:12080]
Member: 3-oxoacyl-[acyl-carrier-protein] reductase (EC 1.1.1.100). Genes: SpiBuddy_0470 (F0RUE1)
  a (3R)-hydroxyacyl-[ACP] + NADP(+) = a 3-oxoacyl-[ACP] + NADPH + H(+) [RHEA:17397]
Member: trans-2-enoyl-CoA reductase (NAD(+)) (EC 1.3.1.44). Genes: fabV (SpiBuddy_0467, F0RUD8)
  a 2,3-saturated acyl-CoA + NAD(+) = a (2E)-enoyl-CoA + NADH + H(+) [RHEA:18177]
Member: beta-ketoacyl-[acyl-carrier-protein] synthase I (EC 2.3.1.41); beta-ketoacyl-[acyl-carrier-protein] synthase II (EC 2.3.1.179). Genes: SpiBuddy_0469 (F0RUE0)
  a fatty acyl-[ACP] + malonyl-[ACP] + H(+) = a 3-oxoacyl-[ACP] + holo-[ACP] + CO2 [RHEA:22836]
  (9Z)-hexadecenoyl-[ACP] + malonyl-[ACP] + H(+) = 3-oxo-(11Z)-octadecenoyl-[ACP] + holo-[ACP] + CO2 [RHEA:55040]
Other members. Genes: SpiBuddy_0473 (F0RUE4), acpP (SpiBuddy_1311, F0RVS4)

Pathway: fatty acid biosynthesis (lipid metabolism) in Sphaerochaeta globosa str. Buddy.
